A KEGG organism pathway
Organism: Nocardioides lacus (Prokaryotes > Bacteria > Actinomycetota > Nocardioides)
Genes are placed on KEGG's reference pathway by orthology. The organism may not use every step.
Only part of this genome's gene assignments is listed here.

Reaction sequence 1 (genes listed for only part of it):
Step 1: L-Glutamyl-tRNA(Glu) => (S)-4-Amino-5-oxopentanoate. Reaction R04109.
Step 2: (S)-4-Amino-5-oxopentanoate => 5-Aminolevulinate. Reaction R02272.
Step 3: 5-Aminolevulinate => Porphobilinogen. 2 5-Aminolevulinate <=> Porphobilinogen + 2 H2O (R00036, EC 4.2.1.24). Catalysed by porphobilinogen synthase: hemB (P5P86_03630).
Step 4: Porphobilinogen => Hydroxymethylbilane. 4 Porphobilinogen + H2O <=> Hydroxymethylbilane + 4 Ammonia (R00084, EC 2.5.1.61). Catalysed by hydroxymethylbilane synthase: hemC (P5P86_03620).
Step 5: Hydroxymethylbilane => Uroporphyrinogen III. Reaction R03165.
Step 6: Uroporphyrinogen III => Precorrin 2. 2 S-Adenosyl-L-methionine + Uroporphyrinogen III <=> 2 S-Adenosyl-L-homocysteine + Precorrin 2 (R03194, EC 2.1.1.107). Catalysed by uroporphyrin-III C-methyltransferase / precorrin-2 dehydrogenase / sirohydrochlorin ferrochelatase: cobA (P5P86_12805).
Step 7: Precorrin 2 => Sirohydrochlorin. Precorrin 2 + NAD+ <=> Sirohydrochlorin + NADH + H+ (R03947, EC 1.3.1.76). Catalysed by uroporphyrin-III C-methyltransferase / precorrin-2 dehydrogenase / sirohydrochlorin ferrochelatase: cobA.
Step 8: Sirohydrochlorin => Siroheme. Siroheme + 2 H+ <=> Fe2+ + Sirohydrochlorin (R02864, EC 4.99.1.4). Catalysed by uroporphyrin-III C-methyltransferase / precorrin-2 dehydrogenase / sirohydrochlorin ferrochelatase: cobA.

Further reactions:
* Cobalt-sirohydrochlorin => Cobalt-factor III. Cobalt-sirohydrochlorin + S-Adenosyl-L-methionine <=> Cobalt-factor III + S-Adenosyl-L-homocysteine (R05808, EC 2.1.1.151). Catalysed by precorrin-2 C20-methyltransferase / precorrin-3B C17-methyltransferase: cobJ (P5P86_15115).
* Cobalt-precorrin 4 => Cobalt-precorrin 5A. Cobalt-precorrin 4 + S-Adenosyl-L-methionine <=> Cobalt-precorrin 5A + S-Adenosyl-L-homocysteine (R05810, EC 2.1.1.271). Catalysed by precorrin-4/cobalt-precorrin-4 C11-methyltransferase: cobM (P5P86_15110).
* Cobalt-dihydro-precorrin 6 => Cobalt-precorrin 7. Cobalt-dihydro-precorrin 6 + S-Adenosyl-L-methionine <=> Cobalt-precorrin 7 + S-Adenosyl-L-homocysteine + CO2 (R07774, EC 2.1.1.196). Catalysed by precorrin-6B C5,15-methyltransferase / cobalt-precorrin-6B C5,C15-methyltransferase: cbiE (P5P86_15100).
* Cobalt-precorrin 7 => Cobalt-precorrin 8. Cobalt-precorrin 7 + S-Adenosyl-L-methionine <=> Cobalt-precorrin 8 + S-Adenosyl-L-homocysteine (R07775, EC 2.1.1.289). Catalysed by precorrin-6B C5,15-methyltransferase / cobalt-precorrin-6B C5,C15-methyltransferase: cbiE.
* Precorrin 2 => Precorrin 3A. S-Adenosyl-L-methionine + Precorrin 2 <=> S-Adenosyl-L-homocysteine + Precorrin 3A + H+ (R03948, EC 2.1.1.130). Catalysed by precorrin-2 C20-methyltransferase / precorrin-3B C17-methyltransferase: cobJ.
* Precorrin 3B => Precorrin 4. S-Adenosyl-L-methionine + Precorrin 3B <=> S-Adenosyl-L-homocysteine + Precorrin 4 (R05180, EC 2.1.1.131). Catalysed by precorrin-2 C20-methyltransferase / precorrin-3B C17-methyltransferase: cobJ.
* Precorrin 4 => Precorrin 5. S-Adenosyl-L-methionine + Precorrin 4 <=> S-Adenosyl-L-homocysteine + Precorrin 5 (R05181, EC 2.1.1.133). Catalysed by precorrin-4/cobalt-precorrin-4 C11-methyltransferase: cobM.
* Precorrin 6Y => Precorrin 8X. 2 S-Adenosyl-L-methionine + Precorrin 6Y <=> 2 S-Adenosyl-L-homocysteine + Precorrin 8X + CO2 (R05149, EC 2.1.1.132). Catalysed by precorrin-6B C5,15-methyltransferase / cobalt-precorrin-6B C5,C15-methyltransferase: cbiE.
* L-Glutamate => L-Glutamyl-tRNA(Glu). tRNA(Glu) + L-Glutamate + ATP <=> L-Glutamyl-tRNA(Glu) + Diphosphate + AMP (R05578, EC 6.1.1.17). Catalysed by glutamyl-tRNA synthetase: gltX (P5P86_07400).
* Uroporphyrinogen III => Coproporphyrinogen III. Uroporphyrinogen III <=> Coproporphyrinogen III + 4 CO2 (R03197, EC 4.1.1.37). Catalysed by uroporphyrinogen decarboxylase: hemE (P5P86_17825).
* Cob(II)yrinate a,c diamide => Adenosyl cobyrinate a,c diamide. 2 ATP + 2 Cob(II)yrinate a,c diamide + [Reduced NADPH---hemoprotein reductase] <=> 2 Triphosphate + 2 Adenosyl cobyrinate a,c diamide + [Oxidized NADPH---hemoprotein reductase] (R12184, EC 2.5.1.17). Catalysed by cob(I)alamin adenosyltransferase: cobO (P5P86_15090).
* Dimethylbenzimidazole => N1-(5-Phospho-alpha-D-ribosyl)-5,6-dimethylbenzimidazole. Nicotinate D-ribonucleotide + Dimethylbenzimidazole <=> Nicotinate + N1-(5-Phospho-alpha-D-ribosyl)-5,6-dimethylbenzimidazole + H+ (R04148, EC 2.4.2.21). Catalysed by nicotinate-nucleotide--dimethylbenzimidazole phosphoribosyltransferase: cobT (P5P86_15080).
* Cob(I)yrinate a,c diamide => Adenosyl cobyrinate a,c diamide. Cob(I)yrinate a,c diamide + ATP <=> Adenosyl cobyrinate a,c diamide + Triphosphate (R05220, EC 2.5.1.17). Catalysed by cob(I)alamin adenosyltransferase: cobO.
* Uroporphyrinogen I => Coproporphyrinogen I. Uroporphyrinogen I <=> Coproporphyrinogen I + 4 CO2 (R04972, EC 4.1.1.37). Catalysed by uroporphyrinogen decarboxylase: hemE.
* Fe2+ => Fe3+. Oxygen + 4 Fe2+ + 4 H+ <=> 4 Fe3+ + 2 H2O (R00078, EC 1.16.3.1). Catalysed by bacterioferritin: bfr (P5P86_00710).
* Cob(I)alamin => Cobamide coenzyme. ATP + Cob(I)alamin <=> Triphosphate + Cobamide coenzyme (R01492, EC 2.5.1.17). Catalysed by cob(I)alamin adenosyltransferase: cobO.
* Cobinamide => Adenosyl cobinamide. ATP + Cobinamide <=> Triphosphate + Adenosyl cobinamide (R07268, EC 2.5.1.17). Catalysed by cob(I)alamin adenosyltransferase: cobO.

This pathway is Porphyrin metabolism - Nocardioides lacus.
KEGG pathway nlb00860
Class: Metabolism > Metabolism of cofactors and vitamins

Modules complete in this genome:
* Cobalamin biosynthesis, cobyrinate a,c-diamide => cobalamin (M00122)
